Chlamydia suis 5.2.1.4-2
========================

Carbohydrate-active enzymes of this genome, by CAZy family (locus or protein name [GenBank protein]).
Taxonomy ID: 83559
Lineage: cellular organisms; Bacteria; Pseudomonadati; PVC group; Chlamydiota; Chlamydiia; Chlamydiales; Chlamydiaceae; Chlamydia/Chlamydophila group; Chlamydia
Glycoside Hydrolases (GH) in 4 proteins; GlycosylTransferases (GT) in 9 proteins; Carbohydrate Esterases (CE) in 1 proteins; Carbohydrate-Binding Modules (CBM) in 4 proteins

GH77 (1): INQ87_03010 [QYC76822.1]
GH171 (1): INQ87_01055 [QYC77321.1]
GT5 (1): INQ87_02125 (GlgA) [QYC77509.1]
GT19 (1): INQ87_04765 (LpxB) [QYC77129.1]
GT28 (1): INQ87_01945 (MurG) [QYC77474.1]
GT30 (1): INQ87_03665 (WaaA) [QYC76931.1]
GT35 (1): INQ87_03880 [QYC76967.1]
GT44 (2): INQ87_03435 [QYC76897.1]; INQ87_03430 [QYC76896.1]
GT119 (2): INQ87_01940 (FtsW) [QYC77473.1]; INQ87_01710 [QYC77434.1]
CE11 (1): INQ87_00680 [QYC77254.1]
CBM48+GH13 (2): INQ87_02780 [QYC76782.1]; INQ87_02510 (GlgB) [QYC76735.1]
CBM50 (1): INQ87_01030 [QYC77317.1]
CBM50+CBM50 (1): INQ87_01935 [QYC77472.1]